Path2Models BMID000000141102: Xylene degradation
Organism: Pelotomaculum thermopropionicum (strain DSM 13744 / JCM 10971 / SI)
4 reactions and 4 genes.
The model assigns no subsystems; reactions are grouped by the KEGG pathway of their KEGG reaction, so a group may be only a fragment of its pathway. Arrows are two-way because the pipeline did not curate directions.

reaction | equation | compartment | EC | gene rule | PMID
acetaldehyde:NAD+ oxidoreductase (CoA-acetylating) | H(+) + NADH(2-) + acetyl-CoA(4-) <-> CoA + acetaldehyde + NAD(+) | intracellular | 1.2.1.10 | PTH_0482 or PTH_1584 | -
4-hydroxy-2-oxopentanoate pyruvate-lyase (acetaldehyde-forming) | pyruvate + acetaldehyde <-> 4-hydroxy-2-oxopentanoate | intracellular | 4.1.3.39 | PTH_0483 | -
R05298 | pyruvate + propanal <-> 4-hydroxy-2-oxohexanoate | intracellular | 4.1.3.-, 4.1.3.39 | PTH_0483 | -
2-Hydroxy-5-methyl-cis,cis-muconate 2-Oxo-5-methyl-cis-muconate isomerase | 2-Hydroxy-5-methyl-cis,cis-muconate <-> 5-methyl-2-oxo-3-hexene-1,6-dioate | intracellular | 5.3.2.- | PTH_1705 | -